Enterobacterial common antigen biosynthesis in Candidatus Pantoea deserta

Class: Bacterial outer membrane biogenesis. Proteins placed by automatic annotation (unreviewed entries).

Member: dTDP-4-amino-4,6-dideoxygalactose transaminase (EC 2.6.1.59). Genes: wecE (BBB56_11560, A0A3N4NYS7)
  dTDP-4-amino-4,6-dideoxy-alpha-D-galactose + 2-oxoglutarate = dTDP-4-dehydro-6-deoxy-alpha-D-glucose + L-glutamate [RHEA:10368]
Member: UDP-N-acetylglucosamine 2-epimerase (non-hydrolyzing) (EC 5.1.3.14). Genes: wecB (BBB56_11540, A0A3N4NXF2)
  UDP-N-acetyl-alpha-D-glucosamine = UDP-N-acetyl-alpha-D-mannosamine [RHEA:17213]
Member: UDP-N-acetyl-D-mannosamine dehydrogenase (EC 1.1.1.336). Genes: wecC (BBB56_11545, A0A3N4NXE9)
  UDP-N-acetyl-alpha-D-mannosamine + 2 NAD(+) + H2O = UDP-N-acetyl-alpha-D-mannosaminouronate + 2 NADH + 3 H(+) [RHEA:25780]
Member: UDP-N-acetylglucosamine--undecaprenyl-phosphate N-acetylglucosaminephosphotransferase (EC 2.7.8.33). Genes: wecA (BBB56_11530, A0A3N4PBH3)
  di-trans,octa-cis-undecaprenyl phosphate + UDP-N-acetyl-alpha-D-glucosamine = N-acetyl-alpha-D-glucosaminyl-di-trans,octa-cis-undecaprenyl diphosphate + UMP [RHEA:28090]
Member: lipopolysaccharide N-acetylmannosaminouronosyltransferase (EC 2.4.1.180). Genes: wecG (BBB56_11580, A0A3N4PBI6)
  UDP-N-acetyl-alpha-D-mannosaminouronate + N-acetyl-alpha-D-glucosaminyl-di-trans,octa-cis-undecaprenyl diphosphate = beta-D-ManNAcA-(1->4)-alpha-D-GlcNAc-di-trans,octa-cis-undecaprenyl diphosphate + UDP + H(+) [RHEA:28366]
Member: TDP-N-acetylfucosamine:lipid II N-acetylfucosaminyltransferase (EC 2.4.1.325). Genes: wecF (BBB56_11570, A0A3N4P1N4)
  beta-D-ManNAcA-(1->4)-alpha-D-GlcNAc-di-trans,octa-cis-undecaprenyl diphosphate + dTDP-4-acetamido-4,6-dideoxy-alpha-D-galactose = alpha-D-FucNAc4-(1->4)-beta-D-ManNAcA-(1->4)-D-GlcNAc-undecaprenyl diphosphate + dTDP + H(+) [RHEA:28759]
Member: dTDP-4-amino-4,6-dideoxy-D-galactose acyltransferase (EC 2.3.1.210). Genes: wecD (BBB56_11555, A0A3N4NYH0)
  dTDP-4-amino-4,6-dideoxy-alpha-D-galactose + acetyl-CoA = dTDP-4-acetamido-4,6-dideoxy-alpha-D-galactose + CoA + H(+) [RHEA:34443]
Other members. Genes: wecH (BBB56_17515, A0A3N4P1B1), wzyE (BBB56_11575, A0A3N4P3Y2), wzxE (BBB56_11565, A0A3N4P8B2), wzzE (BBB56_11535, A0A3N4P8Q7)
